MapMan bin: DNA damage response > mismatch repair (MMR) > MSH2-x mismatch repair heterodimer components > component MSH3
Species: Spirodela polyrhiza
Database: MapMan bin assignment (MapMan store resource 545)
Identifier: 14.7.1.2
Parent bin: DNA damage response > mismatch repair (MMR) > MSH2-x mismatch repair heterodimer components

Genes assigned to this bin (1):
- spipo1g0034800
